Polypeptide chain elongation in Lactobacillus ultunensis DSM 16047

Class: Protein biosynthesis. Proteins placed by automatic annotation (unreviewed entries).

Other members. Genes: efp (HMPREF0548_0817, C2EMC1), efp (HMPREF0548_1662, C2EPR6)
